Citrate cycle (TCA cycle) - Rhodobacterales bacterium HKCCA1288
KEGG pathway rbx00020
Organism: Rhodobacterales bacterium HKCCA1288 (Prokaryotes > Bacteria > Alphaproteobacteria > unclassified Rhodobacterales)
Genes are placed on KEGG's reference pathway by orthology. The organism may not use every step.
Class: Metabolism > Carbohydrate metabolism

[Citrate cycle (TCA cycle, Krebs cycle) (module M00009, complete in this genome)]
1. Acetyl-CoA + Oxaloacetate <=> Citrate. Citrate + CoA <=> Acetyl-CoA + H2O + Oxaloacetate (R00351, EC 2.3.3.1). Catalysed by citrate synthase: gltA (I3V23_03565), I3V23_12180.
2. Citrate <=> Isocitrate. Citrate <=> cis-Aconitate + H2O (R01325, EC 4.2.1.3). Catalysed by aconitate hydratase: acnA (I3V23_00585). Then: Isocitrate <=> cis-Aconitate + H2O (R01900, EC 4.2.1.3). Catalysed by aconitate hydratase: acnA. Alternatively: Citrate <=> Isocitrate (R01324, EC 4.2.1.3). Catalysed by aconitate hydratase: acnA.
3. Isocitrate => 2-Oxoglutarate. Isocitrate + NADP+ <=> Oxalosuccinate + NADPH + H+ (R01899, EC 1.1.1.42). Catalysed by isocitrate dehydrogenase: I3V23_01590, I3V23_04270. Then: Oxalosuccinate <=> 2-Oxoglutarate + CO2 (R00268, EC 1.1.1.42). Catalysed by isocitrate dehydrogenase: I3V23_01590, I3V23_04270. Alternatively: Isocitrate + NADP+ <=> 2-Oxoglutarate + CO2 + NADPH + H+ (R00267, EC 1.1.1.42). Catalysed by isocitrate dehydrogenase: I3V23_01590, I3V23_04270.
4. 2-Oxoglutarate + Enzyme N6-(lipoyl)lysine => [Dihydrolipoyllysine-residue succinyltransferase] S-succinyldihydrolipoyllysine. 2-Oxoglutarate + Thiamin diphosphate <=> 3-Carboxy-1-hydroxypropyl-ThPP + CO2 (R00621, EC 1.2.4.2). Catalysed by 2-oxoglutarate dehydrogenase E1 component: I3V23_06825. Then: 3-Carboxy-1-hydroxypropyl-ThPP + Enzyme N6-(lipoyl)lysine <=> [Dihydrolipoyllysine-residue succinyltransferase] S-succinyldihydrolipoyllysine + Thiamin diphosphate (R03316, EC 1.2.4.2). Catalysed by 2-oxoglutarate dehydrogenase E1 component: I3V23_06825. Alternatively: 2-Oxoglutarate + Enzyme N6-(lipoyl)lysine <=> [Dihydrolipoyllysine-residue succinyltransferase] S-succinyldihydrolipoyllysine + CO2 (R01700, EC 1.2.4.2). Catalysed by 2-oxoglutarate dehydrogenase E1 component: I3V23_06825.
5. [Dihydrolipoyllysine-residue succinyltransferase] S-succinyldihydrolipoyllysine <=> Succinyl-CoA + Enzyme N6-(dihydrolipoyl)lysine. Succinyl-CoA + Enzyme N6-(dihydrolipoyl)lysine <=> CoA + [Dihydrolipoyllysine-residue succinyltransferase] S-succinyldihydrolipoyllysine (R02570, EC 2.3.1.61). Catalysed by 2-oxoglutarate dehydrogenase E2 component (dihydrolipoamide succinyltransferase): odhB (I3V23_06820).
6. Enzyme N6-(dihydrolipoyl)lysine <=> Enzyme N6-(lipoyl)lysine. Enzyme N6-(dihydrolipoyl)lysine + NAD+ <=> Enzyme N6-(lipoyl)lysine + NADH + H+ (R07618, EC 1.8.1.4). Catalysed by dihydrolipoyl dehydrogenase: lpdA (I3V23_01240), lpdA (I3V23_11040).
7. Succinyl-CoA <=> Succinate. ATP + Succinate + CoA <=> ADP + Orthophosphate + Succinyl-CoA (R00405, EC 6.2.1.5). Catalysed by succinyl-CoA synthetase alpha subunit: sucD (I3V23_06830); succinyl-CoA synthetase beta subunit: sucC (I3V23_06835).
8. Succinate <=> Fumarate. Quinone + Succinate <=> Hydroquinone + Fumarate (R02164, EC 1.3.5.1). Catalysed by succinate dehydrogenase flavoprotein subunit: I3V23_06880; succinate dehydrogenase iron-sulfur subunit: I3V23_06895; succinate dehydrogenase cytochrome b subunit: sdhC (I3V23_06870); succinate dehydrogenase membrane anchor subunit: sdhD (I3V23_06875).
9. Fumarate <=> (S)-Malate. (S)-Malate <=> Fumarate + H2O (R01082, EC 4.2.1.2). Catalysed by fumarate hydratase, class II: fumC (I3V23_01940).
10. (S)-Malate <=> Oxaloacetate. (S)-Malate + NAD+ <=> Oxaloacetate + NADH + H+ (R00342, EC 1.1.1.37). Catalysed by malate dehydrogenase: mdh (I3V23_06840).

[Pyruvate oxidation, pyruvate => acetyl-CoA (module M00307, complete in this genome)]
1. Pyruvate + Thiamin diphosphate => 2-(alpha-Hydroxyethyl)thiamine diphosphate. Pyruvate + Thiamin diphosphate <=> 2-(alpha-Hydroxyethyl)thiamine diphosphate + CO2 (R00014, EC 1.2.4.1). Catalysed by pyruvate dehydrogenase E1 component subunit alpha: pdhA (I3V23_03915); pyruvate dehydrogenase E1 component subunit beta: I3V23_03920.
2. 2-(alpha-Hydroxyethyl)thiamine diphosphate + Enzyme N6-(lipoyl)lysine <=> [Dihydrolipoyllysine-residue acetyltransferase] S-acetyldihydrolipoyllysine + Thiamin diphosphate (R03270, EC 1.2.4.1). Catalysed by pyruvate dehydrogenase E1 component subunit alpha: pdhA; pyruvate dehydrogenase E1 component subunit beta: I3V23_03920.
3. [Dihydrolipoyllysine-residue acetyltransferase] S-acetyldihydrolipoyllysine <=> Acetyl-CoA + Enzyme N6-(dihydrolipoyl)lysine. Acetyl-CoA + Enzyme N6-(dihydrolipoyl)lysine <=> CoA + [Dihydrolipoyllysine-residue acetyltransferase] S-acetyldihydrolipoyllysine (R02569, EC 2.3.1.12). Catalysed by pyruvate dehydrogenase E2 component (dihydrolipoyllysine-residue acetyltransferase): I3V23_03925.
* Alternative to steps 1-3: Pyruvate => Acetyl-CoA. Pyruvate + CoA + NAD+ <=> Acetyl-CoA + CO2 + NADH + H+ (R00209, EC 1.2.1.104). Catalysed by pyruvate dehydrogenase E1 component subunit alpha: pdhA; pyruvate dehydrogenase E1 component subunit beta: I3V23_03920; dihydrolipoyl dehydrogenase: lpdA; pyruvate dehydrogenase E2 component (dihydrolipoyllysine-residue acetyltransferase): I3V23_03925.
4. Enzyme N6-(dihydrolipoyl)lysine <=> Enzyme N6-(lipoyl)lysine. Reaction R07618 (lpdA), as in step 6 of module M00009.

[Further reactions]
* Oxaloacetate => Phosphoenolpyruvate. ATP + Oxaloacetate <=> ADP + Phosphoenolpyruvate + CO2 (R00341, EC 4.1.1.49). Catalysed by phosphoenolpyruvate carboxykinase (ATP): I3V23_10330.
* Pyruvate => Oxaloacetate. ATP + Pyruvate + HCO3- <=> ADP + Orthophosphate + Oxaloacetate (R00344, EC 6.4.1.1). Catalysed by pyruvate carboxylase: I3V23_13075.

[Modules complete in this genome]
* Citrate cycle, first carbon oxidation, oxaloacetate => 2-oxoglutarate (M00010)
* Citrate cycle, second carbon oxidation, 2-oxoglutarate => oxaloacetate (M00011)
* Gluconeogenesis, oxaloacetate => fructose-6P (M00003)
* Citrate cycle (TCA cycle, Krebs cycle) (M00009)
* Pyruvate oxidation, pyruvate => acetyl-CoA (M00307)
